Organism: Chlamydomonas reinhardtii
Source: MapMan bin assignment (MapMan 3, JGI v5.5)

Genes assigned to this bin (1):
- CHLRE_16g682300v5 (ribosomal protein S26)

MapMan bin: protein > synthesis > ribosomal protein > eukaryotic > 40S subunit > S26
Identifier: 29.2.1.2.1.26
Parent bin: protein > synthesis > ribosomal protein > eukaryotic > 40S subunit
